phosphatidylcholine biosynthesis II

Organism: Solanum lycopersicum
Source: LycoCyc Gramene table (computationally predicted pathway/genome database)

Identifier: PWY4FS-2
Pathway class: Phosphatidylcholine Biosynthesis
Evidence in the reference record: experimental
References: PMID 11115895, 16666464, 16666397, 7998981

Summary (from the reference record of this pathway):
Phosphatidylcholine is one of the major constituents of membrane phospholipids (see superpathway of phospholipid biosynthesis II (plants)). The phosphatidylcholine biosynthetic pathways vary among different organisms. There are at least four alternative routes have been reported in plants. Two additional routes were reported in animals[PMID 438165] and bacteria[PMID 10858449]. 1) The Kennedy pathway (phosphatidylcholine biosynthesis I) depends on choline kinase and on the availability of choline. 2) The second pathway (depicted here) depends on three consecutive N-methylation steps that are carried out on phospho-bases, phosphoethanolamine, phospho-N-methylethanolamine, and phospho-N-dimethylethanolamine. 3) The third pathway (phosphatidylcholine biosynthesis III) depends on an initial N-methylation with phospho-base phosphoethanolamine, and followed by two downstream N-methylations on phosphatidyl-bases, phosphatidyl-N-methylethanolamine and phosphatidyl-N-dimethylethanolamine. In plants, phosphatidyl-N-methylethanolamine is believed to be derived from CDP-methylethanolamine, whereas in animals, it is a direct methylation product from phosphatidylethanolamine[PMID 438165]. 4) The forth pathway (phosphatidylcholine biosynthesis IV) depends on two N-methylations with phospho-base phosphoethanolamine and phospho-N-methylethanolamine, followed by a downstream N-methylation on phosphatidyl-base phosphatidyl-N-dimethylethanolamine. Radio tracer experiments with crude cell extracts suggested such a pathway in Lemna and carrot[PMID 16666464], but not in soybean. An Arabidopsis gene (AtNMT1) was isolated through functional complementation of a yeast mutant deficient in phosphatidylcholine. Assay of the AtNMT1 recombinant enzyme indicated that it catalyzes three sequential methylations of phosphoethanolamine to form phosphocholine[PMID 11115895].

Reaction steps:
1. S-adenosyl-L-methionine + O-phosphoethanolamine => H+ + S-adenosyl-L-homocysteine + N-methylethanolamine phosphate (EC 2.1.1.103; 2.1.1.103-RXN)
   enzyme: phosphoethanolamine N-methyltransferase, encoded by SGN-U571835, SGN-U571827, SGN-U571838
2. S-adenosyl-L-methionine + N-methylethanolamine phosphate => H+ + N-dimethylethanolamine phosphate + S-adenosyl-L-homocysteine (EC 2.1.1.103; RXN-5642)
   enzyme: phosphoethanolamine N-methyltransferase, encoded by SGN-U571835, SGN-U571827, SGN-U571838
3. S-adenosyl-L-methionine + N-dimethylethanolamine phosphate => H+ + phosphocholine + S-adenosyl-L-homocysteine (EC 2.1.1.103; RXN-5643)
   enzyme: phosphoethanolamine N-methyltransferase, encoded by SGN-U571835, SGN-U571827, SGN-U571838
4. H+ + phosphocholine + CTP => CDP-choline + diphosphate (EC 2.7.7.15; 2.7.7.15-RXN)
   enzyme: choline-phosphate cytidylyltransferase, encoded by SGN-U568336
5. a 1,2-diacyl-sn-glycerol + CDP-choline => a phosphatidylcholine + CMP + H+ (EC 2.7.8.2; RXN-5781)
   no enzyme is linked to this step in the database

Genes (4): SGN-U571835, SGN-U571827, SGN-U571838, SGN-U568336
